Organism: Rattus norvegicus (translated from human by orthology)
Evidence: text mining, prediction, high-throughput screens or automatic expansion of pathway diagrams; not curated as such by hand

Text-mined or predicted regulation:
1. Rps6ka3 acts on [this gene product] [NetworKIN; PMID 17570479]
2. Nr4a1 (Nuclear receptor subfamily 4 group A member 1) induces transcription of [this gene product] [GEREDB; PMID 17550977]
3. Transcription factors without a cited paper, each regulates transcription of [this gene product]: A0A0A0MY02 [JASPAR, ReMap, DoRothEA confidence C]; A6JIQ4, Sp4 [ReMap, DoRothEA confidence D]; Egr1, Ets1, Hnf4a, Prdm14, Runx1 [PAZAR, DoRothEA confidence D]; Pax5 [ENCODE-proximal]; Relb [HOCOMOCO, ReMap, DoRothEA confidence C]

Target: Pfkm
Identifier: A0A0G2KBC7